L-histidine biosynthesis in Deinococcus grandis

Class: Amino-acid biosynthesis. Proteins placed by automatic annotation (unreviewed entries).

Sub-pathway: L-histidine from 5-phospho-alpha-D-ribose 1-diphosphate
Step 1 of 9: ATP phosphoribosyltransferase (EC 2.4.2.17). Genes: hisG (DEIGR_101074, A0A117DN44)
  1-(5-phospho-beta-D-ribosyl)-ATP + diphosphate = 5-phospho-alpha-D-ribose 1-diphosphate + ATP [RHEA:18473]
Step 3 of 9: phosphoribosyl-AMP cyclohydrolase (EC 3.5.4.19); phosphoribosyl-ATP diphosphatase (EC 3.6.1.31). Genes: hisI (DEIGR_102489, A0A100HKQ5)
  1-(5-phospho-beta-D-ribosyl)-5'-AMP + H2O = 1-(5-phospho-beta-D-ribosyl)-5-[(5-phospho-beta-D-ribosylamino)methylideneamino]imidazole-4-carboxamide [RHEA:20049]
  1-(5-phospho-beta-D-ribosyl)-ATP + H2O = 1-(5-phospho-beta-D-ribosyl)-5'-AMP + diphosphate + H(+) [RHEA:22828]
Step 4 of 9: 1-(5-phosphoribosyl)-5-[(5-phosphoribosylamino)methylideneamino]imidazole-4-carboxamide isomerase (EC 5.3.1.16). Genes: hisA (DEIGR_102810, A0A100HL60)
  1-(5-phospho-beta-D-ribosyl)-5-[(5-phospho-beta-D-ribosylamino)methylideneamino]imidazole-4-carboxamide = 5-[(5-phospho-1-deoxy-D-ribulos-1-ylimino)methylamino]-1-(5-phospho-beta-D-ribosyl)imidazole-4-carboxamide [RHEA:15469]
Step 5 of 9: imidazole glycerol-phosphate synthase (EC 4.3.2.10). Genes: hisF (DEIGR_102488, A0A100HKJ3)
  5-[(5-phospho-1-deoxy-D-ribulos-1-ylimino)methylamino]-1-(5-phospho-beta-D-ribosyl)imidazole-4-carboxamide + L-glutamine = D-erythro-1-(imidazol-4-yl)glycerol 3-phosphate + 5-amino-1-(5-phospho-beta-D-ribosyl)imidazole-4-carboxamide + L-glutamate + H(+) [RHEA:24793]
Step 5 of 9: imidazole glycerol-phosphate synthase (EC 4.3.2.10); glutaminase (EC 3.5.1.2). Genes: hisH (DEIGR_101139, A0A100HI90)
  5-[(5-phospho-1-deoxy-D-ribulos-1-ylimino)methylamino]-1-(5-phospho-beta-D-ribosyl)imidazole-4-carboxamide + L-glutamine = D-erythro-1-(imidazol-4-yl)glycerol 3-phosphate + 5-amino-1-(5-phospho-beta-D-ribosyl)imidazole-4-carboxamide + L-glutamate + H(+) [RHEA:24793]
  L-glutamine + H2O = L-glutamate + NH4(+) [RHEA:15889]
Step 6 of 9: imidazoleglycerol-phosphate dehydratase (EC 4.2.1.19). Genes: hisB (DEIGR_101138, A0A100HHZ7)
  D-erythro-1-(imidazol-4-yl)glycerol 3-phosphate = 3-(imidazol-4-yl)-2-oxopropyl phosphate + H2O [RHEA:11040]
Step 7 of 9: histidinol-phosphate transaminase (EC 2.6.1.9). Genes: hisC (DEIGR_102649, A0A117DP03)
  L-histidinol phosphate + 2-oxoglutarate = 3-(imidazol-4-yl)-2-oxopropyl phosphate + L-glutamate [RHEA:23744]
Step 8 of 9: histidinol-phosphatase (EC 3.1.3.15). Genes: DEIGR_101100 (A0A100HHX6)
  L-histidinol phosphate + H2O = L-histidinol + phosphate [RHEA:14465]
Step 9 of 9: histidinol dehydrogenase (EC 1.1.1.23). Genes: hisD (DEIGR_100581, A0A100HJJ4)
  L-histidinol + 2 NAD(+) + H2O = L-histidine + 2 NADH + 3 H(+) [RHEA:20641]

Not placed at a step:
Other members. Genes: hisZ (DEIGR_101075, A0A100HHW3)
